A KEGG organism pathway
Organism: Bifidobacterium canis SY61
The steps and any description are KEGG's general ones. This genome's genes are matched to them by orthology.
Only part of this genome's gene assignments is listed here.

[Reactions]
  Phosphoenolpyruvate => Pyruvate. ATP + Pyruvate <=> ADP + Phosphoenolpyruvate (R00200, EC 2.7.1.40). Catalysed by pyruvate kinase: pyk (BCSY61_16250).
  Acetyl-CoA + Formate <=> Pyruvate. Acetyl-CoA + Formate <=> CoA + Pyruvate (R00212, EC 2.3.1.54). Catalysed by formate C-acetyltransferase: pflB (BCSY61_15320).
  Phosphoenolpyruvate => Pyruvate. Nucleoside triphosphate + Pyruvate <=> NDP + Phosphoenolpyruvate (R02320, EC 2.7.1.40). Catalysed by pyruvate kinase: pyk.
  Acetaldehyde <=> Acetyl-CoA. Acetaldehyde + CoA + NAD+ <=> Acetyl-CoA + NADH + H+ (R00228, EC 1.2.1.10). Catalysed by acetaldehyde dehydrogenase / alcohol dehydrogenase: adhE (BCSY61_05000).
  Ethanol <=> Acetaldehyde. Ethanol + NAD+ <=> Acetaldehyde + NADH + H+ (R00754, EC 1.1.1.1). Catalysed by acetaldehyde dehydrogenase / alcohol dehydrogenase: adhE.

This pathway is Pyruvate metabolism - Bifidobacterium canis SY61.
KEGG pathway bfca00620
Class: Metabolism > Carbohydrate metabolism
